# Two-component system - Mycolicibacterium fortuitum
KEGG pathway mft02020
Organism: Mycolicibacterium fortuitum (Prokaryotes > Bacteria > Actinomycetota > Mycolicibacterium)
Genes are placed on KEGG's reference pathway by orthology. The organism may not use every step.
Class: Environmental Information Processing > Signal transduction

## Interactions and regulation (reference wiring, genes placed by orthology)
* Orthophosphate is linked to XA26_52170 [senX3] (relation type not given).
* XA26_52170 [senX3] activates XA26_52160 [regX3] by phosphorylation.
* XA26_52160 [regX3] induces expression of XA26_38550 [ALP], pstS and XA26_52170 [senX3].
* Potassium cation activates XA26_48060 [kdpD].
* XA26_48060 [kdpD] activates kdpE by phosphorylation.

## Genes
* XA26_38550: Alkaline phosphatase [K01077; EC 3.1.3.1]
* XA26_52170: PhoR-like protein [K07768; EC 2.7.13.3]
* XA26_52160: SphR-like protein [K07776]
* pstS (XA26_10540): Phosphate ABC transporter, periplasmic phosphate-binding protein PstS [K02040]
* XA26_44890: serine protease [K04771; EC 3.4.21.107]
* XA26_48060: Osmosensitive K+ channel histidine kinase KdpD [K07646; EC 2.7.13.3]
* kdpE (XA26_48070): KdpE [K07667]
* XA26_48030: Potassium-transporting ATPase
* XA26_48040: Potassium-transporting ATPase
* XA26_48050: Potassium-transporting ATPase
